A KEGG organism pathway
Organism: Shewanella psychropiezotolerans (Prokaryotes > Bacteria > other Gammaproteobacteria > Shewanella)
Genes are placed on KEGG's reference pathway by orthology. The organism may not use every step.
Only part of this genome's gene assignments is listed here.

[Reaction sequence 1]
1) UDP => dUDP. dUDP + Thioredoxin disulfide + H2O <=> Thioredoxin + UDP (R02018, EC 1.17.4.1). Catalysed by ribonucleoside-diphosphate reductase alpha chain: nrdA (FM037_13700); ribonucleoside-diphosphate reductase beta chain: nrdB (FM037_13695).
2) dUDP <=> dUTP. ATP + dUDP <=> ADP + dUTP (R02331, EC 2.7.4.6). Catalysed by nucleoside-diphosphate kinase: FM037_10630.
3) dUTP => dUMP. dUTP + H2O <=> dUMP + Diphosphate (R02100, EC 3.6.1.23). Catalysed by dUTP diphosphatase: FM037_26315.
4) dUMP => dTMP. dUMP + 5,10-Methylenetetrahydrofolate <=> Dihydrofolate + dTMP (R02101, EC 2.1.1.45). Catalysed by thymidylate synthase: FM037_21725.
5) dTMP => dTDP. ATP + dTMP <=> ADP + dTDP (R02094, EC 2.7.4.9). Catalysed by dTMP kinase: FM037_16845.
6) dTDP <=> dTTP. ATP + dTDP <=> ADP + dTTP (R02093, EC 2.7.4.6). Catalysed by nucleoside-diphosphate kinase: FM037_10630.

[Reaction sequence 2]
1) UMP <=> UDP. ATP + UMP <=> ADP + UDP (R00158, EC 2.7.4.22). Catalysed by uridylate kinase: pyrH (FM037_20170).
2) UDP <=> UTP. ATP + UDP <=> ADP + UTP (R00156, EC 2.7.4.6). Catalysed by nucleoside-diphosphate kinase: FM037_10630.
3) UTP => CTP. ATP + UTP + Ammonia <=> ADP + Orthophosphate + CTP (R00571, EC 6.3.4.2). Catalysed by CTP synthase: FM037_07520. Alternatively: ATP + UTP + L-Glutamine + H2O <=> ADP + Orthophosphate + CTP + L-Glutamate (R00573, EC 6.3.4.2). Catalysed by CTP synthase: FM037_07520.
4) CTP <=> CDP. ATP + CDP <=> ADP + CTP (R00570, EC 2.7.4.6). Catalysed by nucleoside-diphosphate kinase: FM037_10630.

[Reaction sequence 3]
1) ADP => dADP. dADP + Thioredoxin disulfide + H2O <=> Thioredoxin + ADP (R02017, EC 1.17.4.1). Catalysed by ribonucleoside-diphosphate reductase alpha chain: nrdA; ribonucleoside-diphosphate reductase beta chain: nrdB.
2) dADP => dATP. ATP + dADP <=> ADP + dATP (R01137, EC 2.7.4.6). Catalysed by nucleoside-diphosphate kinase: FM037_10630.
3) New starting compound: GDP => dGDP. dGDP + Thioredoxin disulfide + H2O <=> GDP + Thioredoxin (R02019, EC 1.17.4.1). Catalysed by ribonucleoside-diphosphate reductase alpha chain: nrdA; ribonucleoside-diphosphate reductase beta chain: nrdB.
4) dGDP => dGTP. ATP + dGDP <=> ADP + dGTP (R01857, EC 2.7.4.6). Catalysed by nucleoside-diphosphate kinase: FM037_10630.
5) New starting compound: CDP => dCDP. dCDP + Thioredoxin disulfide + H2O <=> Thioredoxin + CDP (R02024, EC 1.17.4.1). Catalysed by ribonucleoside-diphosphate reductase alpha chain: nrdA; ribonucleoside-diphosphate reductase beta chain: nrdB.
6) dCDP <=> dCTP. ATP + dCDP <=> ADP + dCTP (R02326, EC 2.7.4.6). Catalysed by nucleoside-diphosphate kinase: FM037_10630.
7) New starting compound: UDP => dUDP. Reaction R02018 (nrdA, nrdB), as in step 1 of reaction sequence 1.
8) dUDP <=> dUTP. Reaction R02331 (FM037_10630), as in step 2 of reaction sequence 1.

[Reaction sequence 4]
1) L-Glutamine => Carbamoyl phosphate. 2 ATP + L-Glutamine + HCO3- + H2O <=> 2 ADP + Orthophosphate + L-Glutamate + Carbamoyl phosphate (R00575, EC 6.3.5.5). Catalysed by carbamoyl-phosphate synthase large subunit: carB (FM037_06745); carbamoyl-phosphate synthase small subunit: carA (FM037_06740).
2) Carbamoyl phosphate => N-Carbamoyl-L-aspartate. Carbamoyl phosphate + L-Aspartate <=> Orthophosphate + N-Carbamoyl-L-aspartate (R01397, EC 2.1.3.2). Catalysed by aspartate carbamoyltransferase catalytic subunit: pyrB (FM037_08620).
3) N-Carbamoyl-L-aspartate <=> (S)-Dihydroorotate. (S)-Dihydroorotate + H2O <=> N-Carbamoyl-L-aspartate (R01993, EC 3.5.2.3). Catalysed by dihydroorotase: pyrC (FM037_22430).
4) (S)-Dihydroorotate <=> Orotate. (S)-Dihydroorotate + Fumarate <=> Orotate + Succinate (R01867, EC 1.3.98.1). Catalysed by dihydroorotate dehydrogenase (fumarate): FM037_06995. Alternatively: (S)-Dihydroorotate + Quinone <=> Orotate + Hydroquinone (R01868, EC 1.3.5.2). Catalysed by dihydroorotate dehydrogenase: pyrD (FM037_12200).
5) Orotate + 5-Phospho-alpha-D-ribose 1-diphosphate <=> Orotidine 5'-phosphate. Orotidine 5'-phosphate + Diphosphate <=> Orotate + 5-Phospho-alpha-D-ribose 1-diphosphate (R01870, EC 2.4.2.10). Catalysed by orotate phosphoribosyltransferase: pyrE (FM037_26335).
6) Orotidine 5'-phosphate => UMP. Orotidine 5'-phosphate <=> UMP + CO2 (R00965, EC 4.1.1.23). Catalysed by orotidine-5'-phosphate decarboxylase: pyrF (FM037_13760).

[Reaction sequence 5 (genes listed for only part of it)]
1) Uracil <=> 5,6-Dihydrouracil. Reaction R00978 or R00977.
2) 5,6-Dihydrouracil <=> 3-Ureidopropionate. 5,6-Dihydrouracil + H2O <=> 3-Ureidopropionate (R02269, EC 3.5.2.2). Catalysed by dihydropyrimidinase: hydA (FM037_08560).
3) 3-Ureidopropionate => beta-Alanine. 3-Ureidopropionate + H2O <=> beta-Alanine + CO2 + Ammonia (R00905, EC 3.5.1.6). Catalysed by beta-ureidopropionase / N-carbamoyl-L-amino-acid hydrolase: FM037_08285.
4) New starting compound: Thymine <=> (R)-5,6-Dihydrothymine. Reaction R01415 or R11026.
5) (R)-5,6-Dihydrothymine <=> (R)-3-Ureidoisobutyrate. (R)-5,6-Dihydrothymine + H2O <=> (R)-3-Ureidoisobutyrate (R03055, EC 3.5.2.2). Catalysed by dihydropyrimidinase: hydA.
6) (R)-3-Ureidoisobutyrate => (R)-3-Amino-2-methylpropanoate. (R)-3-Ureidoisobutyrate + H2O <=> (R)-3-Amino-2-methylpropanoate + CO2 + Ammonia (R04666, EC 3.5.1.6). Catalysed by beta-ureidopropionase / N-carbamoyl-L-amino-acid hydrolase: FM037_08285.

[Further reactions]
- Uracil => UMP. UMP + Diphosphate <=> Uracil + 5-Phospho-alpha-D-ribose 1-diphosphate (R00966, EC 2.4.2.9). Catalysed by uracil phosphoribosyltransferase: FM037_11795.
- UMP => Uridine. UMP + H2O <=> Uridine + Orthophosphate (R00963, EC 3.1.3.5). Catalysed by 5'-nucleotidase: FM037_09310; 5'-nucleotidase: FM037_11710; 5'/3'-nucleotidase: surE (FM037_07550), FM037_28290; 5'-nucleotidase / UDP-sugar diphosphatase: FM037_16970, FM037_16975.
- Uridine => UMP. ATP + Uridine <=> ADP + UMP (R00964, EC 2.7.1.48). Catalysed by uridine kinase: FM037_16865.
- UMP => Uracil. UMP + H2O <=> Uracil + D-Ribose 5-phosphate (R12955, EC 3.2.2.10). Catalysed by pyrimidine/purine-5'-nucleotide nucleosidase: FM037_20630.
- Uridine => UMP. UTP + Uridine <=> UDP + UMP (R00967). Catalysed by uridine kinase: FM037_16865.
- Uridine => UMP. GTP + Uridine <=> GDP + UMP (R00968, EC 2.7.1.48). Catalysed by uridine kinase: FM037_16865.
- Uridine => UMP. ITP + Uridine <=> IDP + UMP (R00970). Catalysed by uridine kinase: FM037_16865.
- Uridine => Uracil. Uridine + H2O <=> Uracil + D-Ribose (R01080, EC 3.2.2.3, 3.2.2.8). Catalysed by pyrimidine-specific ribonucleoside hydrolase: rihA (FM037_19550).
- Uridine <=> Uracil. Uridine + Orthophosphate <=> Uracil + alpha-D-Ribose 1-phosphate (R01876, EC 2.4.2.2, 2.4.2.3). Catalysed by uridine phosphorylase: FM037_25470; purine/pyrimidine-nucleoside phosphorylase: FM037_02550.
- Uridine => UMP. dGTP + Uridine <=> dGDP + UMP (R01880). Catalysed by uridine kinase: FM037_16865.
- Uridine => UMP. dTTP + Uridine <=> dTDP + UMP (R02097). Catalysed by uridine kinase: FM037_16865.
- Uridine => UMP. dCTP + Uridine <=> dCDP + UMP (R02327). Catalysed by uridine kinase: FM037_16865.
- Uridine => UMP. dUTP + Uridine <=> dUDP + UMP (R02332). Catalysed by uridine kinase: FM037_16865.
- dUMP => dUDP. ATP + dUMP <=> ADP + dUDP (R02098, EC 2.7.4.9). Catalysed by dTMP kinase: FM037_16845.
- dUMP => Deoxyuridine. dUMP + H2O <=> Deoxyuridine + Orthophosphate (R02102, EC 3.1.3.5, 3.1.3.89). Catalysed by 5'-nucleotidase: FM037_09310; 5'-nucleotidase: FM037_11710; 5'/3'-nucleotidase: surE, FM037_28290; 5'-deoxynucleotidase: FM037_13060; 5'-nucleotidase / UDP-sugar diphosphatase: FM037_16970, FM037_16975.
- Deoxyuridine => dUMP. ATP + Deoxyuridine <=> ADP + dUMP (R02099, EC 2.7.1.21). Catalysed by thymidine kinase: FM037_19990.
- Deoxyuridine <=> Uracil. Deoxyuridine + Orthophosphate <=> Uracil + 2-Deoxy-D-ribose 1-phosphate (R02484, EC 2.4.2.3, 2.4.2.4). Catalysed by uridine phosphorylase: FM037_25470; thymidine phosphorylase: deoA (FM037_06900).
- dTMP => Thymidine. dTMP + H2O <=> Thymidine + Orthophosphate (R01569, EC 3.1.3.5, 3.1.3.89). Catalysed by 5'-nucleotidase: FM037_09310; 5'-nucleotidase: FM037_11710; 5'/3'-nucleotidase: surE, FM037_28290; 5'-deoxynucleotidase: FM037_13060; 5'-nucleotidase / UDP-sugar diphosphatase: FM037_16970, FM037_16975.
- Thymidine => dTMP. ATP + Thymidine <=> ADP + dTMP (R01567, EC 2.7.1.21). Catalysed by thymidine kinase: FM037_19990.
- dTMP => Thymine. dTMP + H2O <=> Thymine + 2-Deoxy-D-ribose 1-phosphate (R12956, EC 3.2.2.10). Catalysed by pyrimidine/purine-5'-nucleotide nucleosidase: FM037_20630.
- Thymidine <=> Thymine + 2-Deoxy-D-ribose 1-phosphate. Thymidine + Orthophosphate <=> Thymine + 2-Deoxy-D-ribose 1-phosphate (R01570, EC 2.4.2.2, 2.4.2.4). Catalysed by thymidine phosphorylase: deoA; purine/pyrimidine-nucleoside phosphorylase: FM037_02550.
- dTTP => dTMP. dTTP + H2O <=> dTMP + Diphosphate (R11323, EC 3.6.1.9). Catalysed by nucleoside triphosphate diphosphatase: mazG (FM037_07515).
- UTP => UMP. UTP + H2O <=> UMP + Diphosphate (R00662, EC 3.6.1.9). Catalysed by nucleoside triphosphate diphosphatase: mazG.
- UTP => dUTP. UTP + Formate <=> dUTP + CO2 + H2O (R11635, EC 1.1.98.6). Catalysed by ribonucleoside-triphosphate reductase (formate): nrdD (FM037_18725).
- CTP => CMP. CTP + H2O <=> CMP + Diphosphate (R00515, EC 3.6.1.9). Catalysed by nucleoside triphosphate diphosphatase: mazG.
- CMP => Cytosine. CMP + H2O <=> Cytosine + D-Ribose 5-phosphate (R00510, EC 3.2.2.10). Catalysed by pyrimidine/purine-5'-nucleotide nucleosidase: FM037_20630.
- Cytosine => Uracil. Cytosine + H2O <=> Uracil + Ammonia (R00974, EC 3.5.4.1). Catalysed by cytosine/creatinine deaminase: FM037_15885.
- Cytosine <=> Cytidine. Cytidine + Orthophosphate <=> Cytosine + alpha-D-Ribose 1-phosphate (R02296, EC 2.4.2.2). Catalysed by purine/pyrimidine-nucleoside phosphorylase: FM037_02550.
- Cytidine => CMP. ATP + Cytidine <=> ADP + CMP (R00513, EC 2.7.1.48). Catalysed by uridine kinase: FM037_16865.
- CMP => Cytidine. CMP + H2O <=> Cytidine + Orthophosphate (R00511, EC 3.1.3.5). Catalysed by 5'-nucleotidase: FM037_09310; 5'-nucleotidase: FM037_11710; 5'/3'-nucleotidase: surE, FM037_28290; 5'-nucleotidase / UDP-sugar diphosphatase: FM037_16970, FM037_16975.
- Cytidine => CMP. UTP + Cytidine <=> UDP + CMP (R00516). Catalysed by uridine kinase: FM037_16865.
- CMP <=> CDP. ATP + CMP <=> ADP + CDP (R00512, EC 2.7.4.25). Catalysed by CMP/dCMP kinase: FM037_13735.
- dCMP => dUMP. dCMP + H2O <=> dUMP + Ammonia (R01663, EC 3.5.4.12). Catalysed by dCMP deaminase: FM037_23120.
- dCMP => Deoxycytidine. dCMP + H2O <=> Deoxycytidine + Orthophosphate (R01664, EC 3.1.3.5, 3.1.3.89). Catalysed by 5'-nucleotidase: FM037_09310; 5'-nucleotidase: FM037_11710; 5'/3'-nucleotidase: surE, FM037_28290; 5'-deoxynucleotidase: FM037_13060; 5'-nucleotidase / UDP-sugar diphosphatase: FM037_16970, FM037_16975.
- dCMP <=> dCDP. ATP + dCMP <=> ADP + dCDP (R01665, EC 2.7.4.25). Catalysed by CMP/dCMP kinase: FM037_13735.
- 2'-Deoxy-5-hydroxymethylcytidine-5'-diphosphate => 2'-Deoxy-5-hydroxymethylcytidine-5'-triphosphate. 2'-Deoxy-5-hydroxymethylcytidine-5'-diphosphate + ATP <=> 2'-Deoxy-5-hydroxymethylcytidine-5'-triphosphate + ADP (R00139, EC 2.7.4.6). Catalysed by nucleoside-diphosphate kinase: FM037_10630.
- Deoxycytidine => Deoxyuridine. Deoxycytidine + H2O <=> Deoxyuridine + Ammonia (R02485, EC 3.5.4.5). Catalysed by cytidine deaminase: cdd (FM037_16665).
- dCTP => dUTP. dCTP + H2O <=> dUTP + Ammonia (R02325, EC 3.5.4.13). Catalysed by dCTP deaminase: FM037_16860.
- Cytidine => CMP. GTP + Cytidine <=> GDP + CMP (R00517, EC 2.7.1.48). Catalysed by uridine kinase: FM037_16865.
- Cytidine => CMP. dATP + Cytidine <=> dADP + CMP (R01548). Catalysed by uridine kinase: FM037_16865.
- Cytidine => Uridine. Cytidine + H2O <=> Uridine + Ammonia (R01878, EC 3.5.4.5). Catalysed by cytidine deaminase: cdd.
- Cytidine => CMP. dGTP + Cytidine <=> dGDP + CMP (R02091). Catalysed by uridine kinase: FM037_16865.
- Cytidine => Cytosine. Cytidine + H2O <=> Cytosine + D-Ribose (R02137, EC 3.2.2.8). Catalysed by pyrimidine-specific ribonucleoside hydrolase: rihA.
- Cytidine => CMP. dCTP + Cytidine <=> dCDP + CMP (R02371). Catalysed by uridine kinase: FM037_16865.
- Cytidine => CMP. dUTP + Cytidine <=> dUDP + CMP (R02372). Catalysed by uridine kinase: FM037_16865.
- CTP => dCTP. CTP + Formate <=> dCTP + CO2 + H2O (R11636, EC 1.1.98.6). Catalysed by ribonucleoside-triphosphate reductase (formate): nrdD.
- 5-Methylcytosine => Thymine. 5-Methylcytosine + H2O <=> Thymine + Ammonia (R01411, EC 3.5.4.1). Catalysed by cytosine/creatinine deaminase: FM037_15885.
- 2',3'-Cyclic UMP => 3'-UMP. 2',3'-Cyclic UMP + H2O <=> 3'-UMP (R03538, EC 3.1.4.16). Catalysed by 2',3'-cyclic-nucleotide 2'-phosphodiesterase / 3'-nucleotidase: FM037_17100.
- 3'-UMP => Uridine. 3'-UMP + H2O <=> Uridine + Orthophosphate (R01877, EC 3.1.3.6). Catalysed by 2',3'-cyclic-nucleotide 2'-phosphodiesterase / 3'-nucleotidase: FM037_17100; 5'/3'-nucleotidase: surE, FM037_28290.
- 2',3'-Cyclic CMP => 3'-CMP. 2',3'-Cyclic CMP + H2O <=> 3'-CMP (R03929, EC 3.1.4.16). Catalysed by 2',3'-cyclic-nucleotide 2'-phosphodiesterase / 3'-nucleotidase: FM037_17100.
- 3'-CMP => Cytidine. 3'-CMP + H2O <=> Cytidine + Orthophosphate (R02370, EC 3.1.3.6). Catalysed by 2',3'-cyclic-nucleotide 2'-phosphodiesterase / 3'-nucleotidase: FM037_17100; 5'/3'-nucleotidase: surE, FM037_28290.

The pathway described above: Pyrimidine metabolism - Shewanella psychropiezotolerans
KEGG pathway spsh00240
Class: Metabolism > Nucleotide metabolism

[Modules complete in this genome]
- Pyrimidine ribonucleotide biosynthesis, UMP => UDP/UTP,CDP/CTP (M00052)
- Deoxyribonucleotide biosynthesis, ADP/GDP/CDP/UDP => dATP/dGTP/dCTP/dUTP (M00053)
- Pyrimidine deoxyribonucleotide biosynthesis, UDP => dTTP (M00938)
